Organism: Epilithonimonas hominis. Proteins placed by automatic annotation (unreviewed entries).

Other members. Genes: SAMN05421793_10221 (A0A1H6HVP1)

Pathway: dimethylallyl diphosphate biosynthesis (isoprenoid biosynthesis) in Epilithonimonas hominis.
